Carbohydrate-active enzymes of one genome, by CAZy family (locus or protein name [GenBank protein]).
Glycoside Hydrolases (GH) in 16 proteins; GlycosylTransferases (GT) in 22 proteins; Carbohydrate Esterases (CE) in 3 proteins; Auxiliary Activitys (AA) in 1 proteins; Carbohydrate-Binding Modules (CBM) in 5 proteins

GH4 (2): FT670_07850 [QNF14142.1]; FT670_18755 (MelA) [QNF15379.1]
GH13 (2): FT670_03715 [QNF15713.1]; FT670_09045 [QNF14265.1]
GH19 (1): FT670_19865 [QNF15498.1]
GH23 (3): FT670_12915 [QNF15784.1]; FT670_01990 (MltF) [QNF13561.1]; FT670_10245 [QNF14418.1]
GH36 (1): FT670_04745 [QNF13843.1]
GH84 (1): FT670_07690 [QNF15745.1]
GH103 (1): FT670_20135 (MltB) [QNF15522.1]
GH104 (1): FT670_05330 [QNF15728.1]
GH108 (1): FT670_03250 [QNF13671.1]
GHnc (1): FT670_11500 [QNF14571.1]
GT1 (1): FT670_11000 [QNF14519.1]
GT2 (6): FT670_07915 [QNF14150.1]; FT670_15625 [QNF15038.1]; FT670_07925 [QNF14152.1]; FT670_09030 [QNF14264.1]; FT670_16400 (ArnC) [QNF15128.1]; FT670_06555 [QNF14007.1]
GT4 (4): FT670_07910 [QNF14149.1]; FT670_15095 [QNF15811.1]; FT670_14535 (fragment) [QNF14920.1]; FT670_15090 [QNF14969.1]
GT9 (2): FT670_15630 (WaaF) [QNF15039.1]; FT670_15620 [QNF15037.1]
GT25 (1): FT670_14530 [QNF15801.1]
GT30 (1): FT670_15635 [QNF15040.1]
GT51 (2): FT670_20505 [QNF15566.1]; FT670_03510 (MtgA) [QNF13699.1]
GT104 (1): FT670_20335 (EarP) [QNF15545.1]
GT119 (2): FT670_12865 (FtsW) [QNF14711.1]; FT670_20140 (RodA) [QNF15523.1]
GT121 (1): FT670_14540 [QNF14921.1]
GTnc (1): FT670_06595 (PseG) [QNF14014.1]
CE9 (2): FT670_19380 (NagA) [QNF15443.1]; FT670_07465 (NagA) [QNF14101.1]
CE11 (1): FT670_12835 (LpxC) [QNF14709.1]
AA10+CBM73 (1): FT670_11960 (GbpA) [QNF14614.1]
CBM48+GH13 (1): FT670_18535 (GlgX) [QNF15356.1]
CBM50 (1): FT670_16165 [QNF15095.1]
CBM73+GH18+CBM5 (1): FT670_19955 [QNF15842.1]

The entry described above is Aeromonas jandaei 3348.